Pathway: Fatty acid elongation - Auricularia subglabra
KEGG pathway adl00062
Organism: Auricularia subglabra (Eukaryotes > Fungi > Basidiomycetes > Agaricomycetes)
Derived from the reference map by orthology, which does not show that the pathway is active here.
Class: Metabolism > Lipid metabolism

[Reactions]
  (3S)-3-Hydroxyacyl-CoA <=> trans-2,3-Dehydroacyl-CoA. (3S)-3-Hydroxyacyl-CoA <=> trans-2,3-Dehydroacyl-CoA + H2O (R02685, EC 4.2.1.17). Catalysed by enoyl-CoA hydratase: AURDEDRAFT_143741, AURDEDRAFT_89455.
  (S)-Hydroxyhexanoyl-CoA <=> trans-Hex-2-enoyl-CoA. (S)-Hydroxyhexanoyl-CoA <=> trans-Hex-2-enoyl-CoA + H2O (R04749, EC 4.2.1.17). Catalysed by enoyl-CoA hydratase: AURDEDRAFT_143741, AURDEDRAFT_89455.
  (S)-3-Hydroxyoctanoyl-CoA <=> trans-Oct-2-enoyl-CoA. (S)-3-Hydroxyoctanoyl-CoA <=> trans-Oct-2-enoyl-CoA + H2O (R04746, EC 4.2.1.17). Catalysed by enoyl-CoA hydratase: AURDEDRAFT_143741, AURDEDRAFT_89455.
  (S)-Hydroxydecanoyl-CoA <=> trans-Dec-2-enoyl-CoA. (S)-Hydroxydecanoyl-CoA <=> trans-Dec-2-enoyl-CoA + H2O (R04744, EC 4.2.1.17). Catalysed by enoyl-CoA hydratase: AURDEDRAFT_143741, AURDEDRAFT_89455.
  (S)-3-Hydroxydodecanoyl-CoA <=> 2-trans-Dodecenoyl-CoA. (S)-3-Hydroxydodecanoyl-CoA <=> 2-trans-Dodecenoyl-CoA + H2O (R04170, EC 4.2.1.17). Catalysed by enoyl-CoA hydratase: AURDEDRAFT_143741, AURDEDRAFT_89455.
  (S)-3-Hydroxytetradecanoyl-CoA <=> trans-Tetradec-2-enoyl-CoA. (S)-3-Hydroxytetradecanoyl-CoA <=> trans-Tetradec-2-enoyl-CoA + H2O (R04740, EC 4.2.1.17). Catalysed by enoyl-CoA hydratase: AURDEDRAFT_143741, AURDEDRAFT_89455.
  (S)-3-Hydroxyhexadecanoyl-CoA <=> trans-Hexadec-2-enoyl-CoA. (S)-3-Hydroxyhexadecanoyl-CoA <=> trans-Hexadec-2-enoyl-CoA + H2O (R04738, EC 4.2.1.17). Catalysed by enoyl-CoA hydratase: AURDEDRAFT_143741, AURDEDRAFT_89455.
  Palmitoyl-CoA => Hexadecanoic acid. Palmitoyl-CoA + H2O <=> CoA + Hexadecanoic acid (R01274, EC 3.1.2.22). Catalysed by palmitoyl-protein thioesterase: AURDEDRAFT_111271.
  Very-long-chain 3-oxoacyl-CoA => Very-long-chain (3R)-3-hydroxyacyl-CoA. Very-long-chain (3R)-3-hydroxyacyl-CoA + NADP+ <=> Very-long-chain 3-oxoacyl-CoA + NADPH + H+ (R10826, EC 1.1.1.330). Catalysed by 17beta-estradiol 17-dehydrogenase / very-long-chain 3-oxoacyl-CoA reductase: AURDEDRAFT_110148, AURDEDRAFT_117333, AURDEDRAFT_141021, AURDEDRAFT_172721, AURDEDRAFT_184997, AURDEDRAFT_187890, AURDEDRAFT_45360.
  Very-long-chain (3R)-3-hydroxyacyl-CoA => Very-long-chain trans-2,3-dehydroacyl-CoA. Very-long-chain (3R)-3-hydroxyacyl-CoA <=> Very-long-chain trans-2,3-dehydroacyl-CoA + H2O (R10827, EC 4.2.1.134). Catalysed by very-long-chain (3R)-3-hydroxyacyl-CoA dehydratase: AURDEDRAFT_111144.
  Very-long-chain trans-2,3-dehydroacyl-CoA => Long-chain acyl-CoA. Very-long-chain acyl-CoA + NADP+ <=> Very-long-chain trans-2,3-dehydroacyl-CoA + NADPH + H+ (R10828, EC 1.3.1.93). Catalysed by very-long-chain enoyl-CoA reductase: AURDEDRAFT_105341, AURDEDRAFT_152816.
